DNA replication in Humibacillus xanthopallidus

Class: Genetic information processing. Proteins placed by automatic annotation (unreviewed entries).

Member: ribonucleoside-diphosphate reductase (EC 1.17.4.1). Genes: FBY41_0570 (A0A543I0S9), FBY41_0569 (A0A543I0U2)
  a 2'-deoxyribonucleoside 5'-diphosphate + [thioredoxin]-disulfide + H2O = a ribonucleoside 5'-diphosphate + [thioredoxin]-dithiol [RHEA:23252]
